DNAJC3
Organism: Homo sapiens
Evidence: text mining, prediction, high-throughput screens or automatic expansion of pathway diagrams; not curated as such by hand
Identifier: Q13217
Protein name: DnaJ homolog subfamily C member 3

Text-mined or predicted regulation:
1. E2F4 (Transcription factor E2F4) regulates transcription of DNAJC3 [HTRIdb, PAZAR, DoRothEA confidence D; PMID 17531812]
2. Transcription factors without a cited paper, each regulates transcription of DNAJC3: CEBPA, CTCF, FOXA1, GATA3, RUNX1, SOX2, SPI1, STAT1 [PAZAR, DoRothEA confidence D]